Upstream protein: Pik3c3
Organism: Rattus norvegicus (translated from human by orthology)
Modification: phosphorylation
Evidence: text mining, prediction, high-throughput screens or automatic expansion of pathway diagrams; not curated as such by hand; the effect may be indirect
Protein name: Phosphatidylinositol 3-kinase catalytic subunit type 3

Proteins and sites reported downstream:
Mdm4: Thr366 [PhosphoNetworks]
NP+001102155: Ser442 [PhosphoNetworks]
Pik3r4: Ser861 [REACH; PMID 34121209]; Ser865 [REACH; PMID 34121209]
Sqstm1: Ser348 [REACH, Sparser; PMID 28846113, 30332964]
Srsf10: Ser119 [PhosphoNetworks]; Ser121 [PhosphoNetworks]; Ser129 [PhosphoNetworks]; Ser131 [PhosphoNetworks]; Ser133 [PhosphoNetworks]